Molybdopterin biosynthesis in Streptomyces paludis

Class: Cofactor biosynthesis. Proteins placed by automatic annotation (unreviewed entries).

Member: molybdopterin molybdotransferase (EC 2.10.1.1). Genes: DVK44_16030 (A0A345HQI4), DVK44_20245 (A0A345HSC1)
  adenylyl-molybdopterin + molybdate = Mo-molybdopterin + AMP + H(+) [RHEA:35047]
Member: GTP 3',8-cyclase (EC 4.1.99.22). Genes: moaA (DVK44_05145, A0A345HKE4)
  GTP + AH2 + S-adenosyl-L-methionine = (8S)-3',8-cyclo-7,8-dihydroguanosine 5'-triphosphate + 5'-deoxyadenosine + L-methionine + A + H(+) [RHEA:49576]
Member: cyclic pyranopterin monophosphate synthase (EC 4.6.1.17). Genes: moaC (DVK44_20250, A0A345HSC2)
  (8S)-3',8-cyclo-7,8-dihydroguanosine 5'-triphosphate = cyclic pyranopterin phosphate + diphosphate [RHEA:49580]
Other members. Genes: DVK44_20255 (A0A345HSC3)
